# Protein export - Methylophaga nitratireducenticrescens
KEGG pathway mej03060
Organism: Methylophaga nitratireducenticrescens (Prokaryotes > Bacteria > other Gammaproteobacteria > Methylophaga)
Derived from the reference map by orthology, which does not show that the pathway is active here.
Class: Genetic Information Processing > Folding, sorting and degradation

Genes:
Q7A_2302: preprotein translocase subunit SecY [K03076]
secE (Q7A_2335): preprotein translocase subunit SecE [K03073]
Q7A_2893: preprotein translocase subunit SecG [K03075]
secD (Q7A_2355): protein translocase subunit SecD [K03072]
secF (Q7A_2354): protein translocase subunit SecF [K03074]
Q7A_1992: protein translocase subunit SecDF [K12257]
yajC (Q7A_2356): preprotein translocase subunit YajC [K03210]
Q7A_153: membrane protein insertase YidC [K03217]
Q7A_1026: preprotein translocase subunit SecA [K03070; EC 7.4.2.8]
Q7A_331: preprotein translocase subunit SecB [K03071]
Q7A_1054: signal recognition particle protein [K03106; EC 3.6.5.4]
Q7A_1268: signal recognition particle-docking protein FtsY [K03110]
Q7A_299: twin-arginine translocase TatA/TatE family subunit [K03116]
tatB (Q7A_298): twin-arginine translocase subunit TatB [K03117]
tatC (Q7A_297): twin-arginine translocase subunit TatC [K03118]
lepB (Q7A_1377): S26 family signal peptidase [K03100; EC 3.4.21.89]
Q7A_1329: signal peptidase II [K03101; EC 3.4.23.36]
